MapMan bin: Nucleotide metabolism > purines > catabolism > urate oxidase (UOX)
Species: Davidia involucrata
Database: MapMan bin assignment (PLAZA 5.0)
Identifier: 6.1.5.5
Parent bin: Nucleotide metabolism > purines > catabolism

Genes assigned to this bin (1):
- Dinv08587
